A KEGG organism pathway
Organism: Caballeronia cordobensis (Prokaryotes > Bacteria > Betaproteobacteria > Caballeronia)
Derived from the reference map by orthology, which does not show that the pathway is active here.

## Reaction sequence 1
(1) D-Glucose 1-phosphate => dTDP-glucose. dTTP + D-Glucose 1-phosphate <=> Diphosphate + dTDP-glucose (R02328, EC 2.7.7.24). Catalysed by glucose-1-phosphate thymidylyltransferase: BRPE67_ACDS21570.
(2) dTDP-glucose => dTDP-4-oxo-6-deoxy-D-glucose. dTDP-glucose <=> dTDP-4-oxo-6-deoxy-D-glucose + H2O (R06513, EC 4.2.1.46). Catalysed by dTDP-glucose 4,6-dehydratase: BRPE67_ACDS21580.
(3) dTDP-4-oxo-6-deoxy-D-glucose <=> dTDP-4-dehydro-beta-L-rhamnose (R06514, EC 5.1.3.13). Catalysed by dTDP-4-dehydrorhamnose 3,5-epimerase: BRPE67_ACDS21560.
(4) dTDP-4-dehydro-beta-L-rhamnose => dTDP-L-rhamnose. dTDP-L-rhamnose + NADP+ <=> dTDP-4-dehydro-beta-L-rhamnose + NADPH + H+ (R02777, EC 1.1.1.133). Catalysed by dTDP-4-dehydrorhamnose reductase: BRPE67_ACDS17130, BRPE67_ACDS21550.

## Further reactions
  D-Glucose 1-phosphate <=> D-Glucose 6-phosphate (R08639, EC 5.4.2.2). Catalysed by phosphomannomutase / phosphoglucomutase: BRPE67_ACDS20980.
  1D-myo-Inositol 3-phosphate => myo-Inositol. 1D-myo-Inositol 3-phosphate + H2O <=> myo-Inositol + Orthophosphate (R01187, EC 3.1.3.25). Catalysed by myo-inositol-1(or 4)-monophosphatase: BRPE67_ACDS17890.
  myo-Inositol => 2,4,6/3,5-Pentahydroxycyclohexanone. myo-Inositol + NAD+ <=> 2,4,6/3,5-Pentahydroxycyclohexanone + NADH + H+ (R01183, EC 1.1.1.18). Catalysed by myo-inositol 2-dehydrogenase / D-chiro-inositol 1-dehydrogenase: BRPE67_ACDS18740, BRPE67_ACDS18750.
  D-Glucose => D-Glucose 6-phosphate. ATP + D-Glucose <=> ADP + D-Glucose 6-phosphate (R00299, EC 2.7.1.2). Catalysed by glucokinase: BRPE67_ACDS07190.

This pathway is Streptomycin biosynthesis - Caballeronia cordobensis.
KEGG pathway bue00521
Class: Metabolism > Biosynthesis of other secondary metabolites

## Modules complete in this genome
  dTDP-L-Rha biosynthesis, Glc-1P => dTDP-L-Rha (M00793)
